Organism: Microvirga flocculans. Proteins placed by automatic annotation (unreviewed entries).

Member: UDP-glucose 4-epimerase (EC 5.1.3.2). Genes: GGR34_001071 (A0A7W6IDI6)
  UDP-alpha-D-glucose = UDP-alpha-D-galactose [RHEA:22168]

Pathway: galactose metabolism (carbohydrate metabolism) in Microvirga flocculans.
